D-glucarate degradation in Shinella fusca

Class: Carbohydrate acid metabolism. Proteins placed by automatic annotation (unreviewed entries).

Sub-pathway: 2,5-dioxopentanoate from D-glucarate
Step 2 of 2: 5-dehydro-4-deoxyglucarate dehydratase (EC 4.2.1.41). Genes: HNQ66_001447 (A0A7W8DUK6)
  5-dehydro-4-deoxy-D-glucarate + H(+) = 2,5-dioxopentanoate + CO2 + H2O [RHEA:24608]
